RNA polymerase - Yersinia pseudotuberculosis IP 31758 (serotype O:1b)
KEGG pathway ypi03020
Organism: Yersinia pseudotuberculosis IP 31758 (serotype O:1b) (Prokaryotes > Bacteria > Enterobacteria > Yersinia)
Projected from a reference pathway through KEGG orthologs, so not all of it need apply to this organism.
Class: Genetic Information Processing > Transcription

## Genes
  rpoB (YpsIP31758_3860): DNA-directed RNA polymerase, beta subunit [K03043; EC 2.7.7.6]
  rpoC (YpsIP31758_3859): DNA-directed RNA polymerase, beta' subunit [K03046; EC 2.7.7.6]
  rpoA (YpsIP31758_3890): DNA-directed RNA polymerase, alpha subunit [K03040; EC 2.7.7.6]
  rpoZ (YpsIP31758_0040): DNA-directed RNA polymerase, omega subunit [K03060; EC 2.7.7.6]
